AMP biosynthesis via salvage pathway in Salirhabdus euzebyi

Class: Purine metabolism. Proteins placed by automatic annotation (unreviewed entries).

Sub-pathway: AMP from ADP
Step 1 of 1: adenylate kinase (EC 2.7.4.3). Genes: adk (HNQ94_003662, A0A841Q9U3)
  AMP + ATP = 2 ADP [RHEA:12973]

Sub-pathway: AMP from adenine
Step 1 of 1: adenine phosphoribosyltransferase (EC 2.4.2.7). Genes: apt (HNQ94_000307, A0A841PWY7)
  AMP + diphosphate = 5-phospho-alpha-D-ribose 1-diphosphate + adenine [RHEA:16609]
